Pathway: O-Antigen nucleotide sugar biosynthesis - Candidatus Desulfovibrio trichonymphae
KEGG pathway dtr00541
Organism: Candidatus Desulfovibrio trichonymphae (Prokaryotes > Bacteria > Thermodesulfobacteriota > Desulfovibrio)
Projected from a reference pathway through KEGG orthologs, so not all of it need apply to this organism.
Class: Metabolism > Glycan biosynthesis and metabolism

[UDP-GalNAcA biosynthesis, UDP-GlcNAc => UDP-GalNAcA (module M01036, complete in this genome)]
1. UDP-N-acetyl-alpha-D-glucosamine => UDP-N-acetyl-2-amino-2-deoxy-D-glucuronate. UDP-N-acetyl-alpha-D-glucosamine + 2 NAD+ + H2O <=> UDP-N-acetyl-2-amino-2-deoxy-D-glucuronate + 2 NADH + 2 H+ (R00421, EC 1.1.1.136). Catalysed by UDP-N-acetyl-D-glucosamine/UDP-N-acetyl-D-galactosamine dehydrogenase: wbpO (RSDT_0456).
2. UDP-N-acetyl-2-amino-2-deoxy-D-glucuronate <=> UDP-N-acetyl-D-galactosaminuronic acid (R08706, EC 5.1.3.45). Catalysed by UDP-N-acetylglucosamine/UDP-N-acetyl-alpha-D-glucosaminouronate 4-epimerase: wbpP (RSDT_1073).
3. From the substrate of step 1: UDP-N-acetyl-alpha-D-glucosamine <=> UDP-N-acetyl-D-galactosamine (R00418, EC 5.1.3.7). Catalysed by UDP-N-acetylglucosamine/UDP-N-acetyl-alpha-D-glucosaminouronate 4-epimerase: wbpP.
4. UDP-N-acetyl-D-galactosamine => UDP-N-acetyl-D-galactosaminuronic acid. UDP-N-acetyl-D-galactosamine + 2 NAD+ + H2O <=> UDP-N-acetyl-D-galactosaminuronic acid + 2 NADH + 2 H+ (R06894, EC 1.1.1.-). Catalysed by UDP-N-acetyl-D-glucosamine/UDP-N-acetyl-D-galactosamine dehydrogenase: wbpO.

[CDP-Abe biosynthesis, Glc-1P => CDP-Abe (module M01030, partly present)]
1. D-Glucose 1-phosphate <=> CDP-glucose. CTP + D-Glucose 1-phosphate <=> Diphosphate + CDP-glucose (R00956, EC 2.7.7.33). Catalysed by glucose-1-phosphate cytidylyltransferase: rfbF (RSDT_0482).
2. CDP-glucose => CDP-4-dehydro-6-deoxy-D-glucose. CDP-glucose <=> CDP-4-dehydro-6-deoxy-D-glucose + H2O (R02426, EC 4.2.1.45). Catalysed by CDP-glucose 4,6-dehydratase: rfbG (RSDT_0483).
3. CDP-4-dehydro-6-deoxy-D-glucose => CDP-4-dehydro-3,6-dideoxy-D-glucose. Reaction R03391 or R03392. No gene is listed for this step.
4. CDP-4-dehydro-3,6-dideoxy-D-glucose => CDP-abequose. Reaction R08711. No gene is listed for this step.

[Further reactions]
* UDP-glucose => UDP-glucuronate. UDP-glucose + H2O + 2 NAD+ <=> UDP-glucuronate + 2 NADH + 2 H+ (R00286, EC 1.1.1.22). Catalysed by UDPglucose 6-dehydrogenase: ugd (RSDT_0553).
* dTDP-4-oxo-6-deoxy-D-glucose <=> dTDP-4-dehydro-beta-L-rhamnose (R06514, EC 5.1.3.13). Catalysed by dTDP-4-dehydrorhamnose 3,5-epimerase: rfbC (RSDT_0484).
* GDP-4-dehydro-6-deoxy-D-mannose => GDP-4-amino-4,6-dideoxy-alpha-D-mannose. GDP-4-amino-4,6-dideoxy-alpha-D-mannose + 2-Oxoglutarate <=> GDP-4-dehydro-6-deoxy-D-mannose + L-Glutamate (R10460, EC 2.6.1.102). Catalysed by perosamine synthetase: RSDT_0946.
* D-Mannose 1-phosphate <=> GDP-mannose. GTP + D-Mannose 1-phosphate <=> Diphosphate + GDP-mannose (R00885, EC 2.7.7.13). Catalysed by mannose-1-phosphate guanylyltransferase / mannose-6-phosphate isomerase: manC (RSDT_0627).
* D-Glucose 1-phosphate <=> UDP-glucose. UTP + D-Glucose 1-phosphate <=> Diphosphate + UDP-glucose (R00289, EC 2.7.7.9). Catalysed by UTP--glucose-1-phosphate uridylyltransferase: galU (RSDT_0062).
* N-Acetyl-alpha-D-glucosamine 1-phosphate => UDP-N-acetyl-alpha-D-glucosamine. UTP + N-Acetyl-alpha-D-glucosamine 1-phosphate <=> Diphosphate + UDP-N-acetyl-alpha-D-glucosamine (R00416, EC 2.7.7.23). Catalysed by bifunctional UDP-N-acetylglucosamine pyrophosphorylase / glucosamine-1-phosphate N-acetyltransferase: glmU (RSDT_0676).

[Other genes on the map]
* galE (RSDT_0151): UDP-glucose 4-epimerase [K01784; EC 5.1.3.2]
* galE (RSDT_0591): NAD-dependent UDP-glucose 4-epimerase [K01784; EC 5.1.3.2]
* RSDT_0942: NAD dependent epimerase/dehydratase family protein [K01784, K28561; EC 5.1.3.2, 1.-.-.-]
* lspL (RSDT_0707): putative UDP-glucuronate 5'-epimerase [K08679; EC 5.1.3.6]

[Modules complete in this genome]
* UDP-GalNAcA biosynthesis, UDP-GlcNAc => UDP-GalNAcA (M01036)
